Cell cycle organisation > organelle division
Oropetium thomaeum, MapMan bin assignment (PLAZA 5.0)

Identifier: 13.6
Parent bin: Cell cycle organisation
Child terms with annotated genes: Cell cycle organisation > organelle division > plastid division (21); Cell cycle organisation > organelle division > mitochondrion and peroxisome division (11)

Cell cycle organisation > organelle division > plastid division (21):
Ot_Chr10_g16871, Ot_Chr10_g25573, Ot_Chr1_g19088, Ot_Chr1_g22050, Ot_Chr1_g26414, Ot_Chr1_gn31409, Ot_Chr2_g06437, Ot_Chr2_g10803, Ot_Chr2_g17644, Ot_Chr3_g17838, Ot_Chr3_g17909, Ot_Chr3_gn33772, Ot_Chr3_gn34186, Ot_Chr5_g04956, Ot_Chr5_g05201, Ot_Chr6_g01495, Ot_Chr6_g01986, Ot_Chr6_g02068, Ot_Chr7_g10131, Ot_Chr7_g23038, Ot_Chr7_gn37854

Cell cycle organisation > organelle division > mitochondrion and peroxisome division (11):
Ot_Chr4_g07435, Ot_Chr9_g14525, Ot_Chr4_g21375, Ot_Chr6_g12214, Ot_Chr3_g09024, Ot_Chr4_g27125, Ot_Chr6_g08660, Ot_Chr1_g11365, Ot_Chr6_gn36702, Ot_Chr4_g01075, Ot_Chr5_g05240
